Glyoxylate cycle in Eremothecium sinecaudum

Class: Carbohydrate metabolism. Proteins placed by automatic annotation (unreviewed entries).

Sub-pathway: (S)-malate from isocitrate
Step 2 of 2: malate synthase (EC 2.3.3.9). Genes: AW171_hschr31562 (A0A120K1T5)
  glyoxylate + acetyl-CoA + H2O = (S)-malate + CoA + H(+) [RHEA:18181]
